# Virion - Lassa virus and SFTS virus - Liolophura japonica (common chiton)
KEGG pathway ljp03273
Organism: Liolophura japonica (common chiton) (Eukaryotes > Animals > other Protostomes > Mollusks)
Genes are placed on KEGG's reference pathway by orthology. The organism may not use every step.
Only part of this genome's gene assignments is listed here.
Class: Genetic Information Processing > Information processing in viruses

Genes:
  135469973: dystroglycan 1 [K06265]
  135479161: lysosome-associated membrane glycoprotein 1-like [K06528]
  135479582: lysosome-associated membrane glycoprotein 1-like [K06528]
  135471463: myosin-10-like [K10352]
  135473331: protocadherin alpha-4-like [K16498]
  135473339: LOW QUALITY PROTEIN: protocadherin-11 X-linked-like [K16498]
  135473344: protocadherin gamma-A4-like [K16498]
